MapMan bin: Photosynthesis > photophosphorylation > photosystem II > photosynthetic acclimation > regulatory phosphorylation > protein kinase (STN8)
Species: Avicennia marina
Database: MapMan bin assignment (PLAZA 5.0)
Identifier: 1.1.1.5.1.2
Parent bin: Photosynthesis > photophosphorylation > photosystem II > photosynthetic acclimation > regulatory phosphorylation

Genes assigned to this bin (1):
- MSTRG.5486
